Organism: Microlunatus elymi. Proteins placed by automatic annotation (unreviewed entries).

Sub-pathway: phenylpyruvate from prephenate
Step 1 of 1: prephenate dehydratase (EC 4.2.1.51). Genes: pheA (FOE78_02605, A0A516Q537)
  prephenate + H(+) = 3-phenylpyruvate + CO2 + H2O [RHEA:21648]

Pathway: L-phenylalanine biosynthesis (amino-acid biosynthesis) in Microlunatus elymi.
